Vitamin B2 metabolism in Eggerthellaceae bacterium AT8
Subsystem of AGORA2 Eggerthellaceae bacterium AT8, a genome-scale metabolic model of Eggerthellaceae bacterium AT8, version 2.01. It holds 9 reactions and 6 genes.

reaction | equation | compartment | EC | gene rule | PMID
3,4-Dihydroxy-2-butanone-4-phosphate synthase | D-ribulose 5-phosphate(2-) => 3,4-dihydroxy-2-butanone 4-phosphate + Formate + proton | cytosol | 4.1.99.12 | BN3270_RS06085 | -
riboflavin synthase | 4-(1-D-Ribitylamino)-5-aminouracil + 3,4-dihydroxy-2-butanone 4-phosphate => 6,7-Dimethyl-8-(1-D-ribityl)lumazine + 2 Water + hydrogenphosphate | cytosol | 2.5.1.9 | BN3270_RS06090 | -
riboflavin synthase | 2 6,7-Dimethyl-8-(1-D-ribityl)lumazine => 4-(1-D-Ribitylamino)-5-aminouracil + Riboflavin | cytosol | 2.5.1.9 | BN3270_RS06080 | -
Riboflavin Kinase | ATP + Riboflavin => ADP + FMN + proton | cytosol | 2.7.1.26 | BN3270_RS06140 | -
FMN Adenylyltransferase | ATP + FMN + proton => Flavin adenine dinucleotide oxidized + Diphosphate | cytosol | 2.7.7.2 | BN3270_RS06140 | -
GTP cyclohydrolase II | GTP + 3 Water => 2,5-Diamino-6-hydroxy-4-(5-phosphoribosylamino)-pyrimidine + Formate + 2 proton + Diphosphate | cytosol | 3.5.4.25 | BN3270_RS06085 | -
diaminohydroxyphosphoribosylaminopyrimidine deaminase | 2,5-Diamino-6-hydroxy-4-(5-phosphoribosylamino)-pyrimidine + Water + proton => 5-Amino-6-(5-phosphoribosylamino)uracil + Ammonium | cytosol | 3.5.4.26 | BN3270_RS06075 | -
5-amino-6-(5-phosphoribosylamino)uracil reductase | 5-Amino-6-(5-phosphoribosylamino)uracil + proton + Nicotinamide adenine dinucleotide phosphate - reduced => 5-Amino-6-(5-phosphoribitylamino)uracil + Nicotinamide adenine dinucleotide phosphate | cytosol | 1.1.1.193 | BN3270_RS06075 | -
GTP diphosphokinase | ATP + GTP => AMP + Guanosine 3-diphosphate 5-triphosphate + proton | cytosol | 2.7.6.5 | BN3270_RS08860 | -

Genes: BN3270_RS06075, BN3270_RS06085, BN3270_RS06140, BN3270_RS08860, BN3270_RS06090, BN3270_RS06080